Histidine metabolism - Hathewaya histolytica
KEGG pathway hhw00340
Organism: Hathewaya histolytica (Prokaryotes > Bacteria > Clostridia > Hathewaya)
Derived from the reference map by orthology, which does not show that the pathway is active here.
Only part of this genome's gene assignments is listed here.
Class: Metabolism > Amino acid metabolism

Reactions:
* L-Histidinol phosphate => L-Histidinol. L-Histidinol phosphate + H2O <=> L-Histidinol + Orthophosphate (R03013, EC 3.1.3.15). Catalysed by histidinol-phosphatase (PHP family): NCTC503_01912.
* Imidazole-4-acetaldehyde => Imidazole-4-acetate. Imidazole-4-acetaldehyde + NAD+ + H2O <=> Imidazole-4-acetate + NADH + H+ (R04065, EC 1.2.1.3). Catalysed by aldehyde dehydrogenase (NAD+): alkH (NCTC503_00479), aldA (NCTC503_02604).
